Biotin biosynthesis in Methylobacterium soli

Class: Cofactor biosynthesis. Proteins placed by automatic annotation (unreviewed entries).

Sub-pathway: 7,8-diaminononanoate from 8-amino-7-oxononanoate (SAM route)
Step 1 of 1: adenosylmethionine--8-amino-7-oxononanoate transaminase (EC 2.6.1.62). Genes: bioA (F6X53_12020, A0A6L3SYG5)
  (8S)-8-amino-7-oxononanoate + S-adenosyl-L-methionine = S-adenosyl-4-methylsulfanyl-2-oxobutanoate + (7R,8S)-7,8-diammoniononanoate [RHEA:16861]

Sub-pathway: biotin from 7,8-diaminononanoate
Step 1 of 2: dethiobiotin synthase (EC 6.3.3.3). Genes: bioD (F6X53_12080, A0A6L3T2I7)
  (7R,8S)-7,8-diammoniononanoate + CO2 + ATP = (4R,5S)-dethiobiotin + ADP + phosphate + 3 H(+) [RHEA:15805]
Step 2 of 2: biotin synthase (EC 2.8.1.6). Genes: bioB (F6X53_00305, A0A6L3T4N7)
  (4R,5S)-dethiobiotin + (sulfur carrier)-SH + 2 reduced [2Fe-2S]-[ferredoxin] + 2 S-adenosyl-L-methionine = (sulfur carrier)-H + biotin + 2 5'-deoxyadenosine + 2 L-methionine + 2 oxidized [2Fe-2S]-[ferredoxin] [RHEA:22060]
